Phytohormone action > signalling peptides > CRP (cysteine-rich-peptide) category > EC1-peptide activity > EC1-precursor polypeptide
Tripterygium wilfordii, MapMan bin assignment (PLAZA 5.0)

Identifier: 11.10.2.5.1
Parent bin: Phytohormone action > signalling peptides > CRP (cysteine-rich-peptide) category > EC1-peptide activity

Genes assigned to this bin (4):
- TWI79G1743
- TWI79G1366
- TWI60G0213
- TWI75G1603
